UDP-alpha-D-glucuronate biosynthesis in Mycetocola zhujimingii

Class: Nucleotide-sugar biosynthesis. Proteins placed by automatic annotation (unreviewed entries).

Sub-pathway: UDP-alpha-D-glucuronate from UDP-alpha-D-glucose
Step 1 of 1: UDP-glucose 6-dehydrogenase (EC 1.1.1.22). Genes: DF223_05980 (A0A2U1TFI5)
  UDP-alpha-D-glucose + 2 NAD(+) + H2O = UDP-alpha-D-glucuronate + 2 NADH + 3 H(+) [RHEA:23596]
